# Methane metabolism - Mariniflexile rhizosphaerae
KEGG pathway marf00680
Organism: Mariniflexile rhizosphaerae (Prokaryotes > Bacteria > Bacteroidota > Mariniflexile)
The steps and any description are KEGG's general ones. This genome's genes are matched to them by orthology.
Class: Metabolism > Energy metabolism

Methane is metabolized principally by methanotrophs and methanogens in the global carbon cycle. Methanotrophs consume methane as the only source of carbon, while methanogens produce methane as a metabolic byproduct. Methylotrophs, which are microorganisms that can obtain energy for growth by oxidizing one-carbon compounds, such as methanol and methane, are situated between methanotrophs and methanogens. Methanogens can obtain energy for growth by converting a limited number of substrates to methane under anaerobic conditions. Three types of methanogenic pathways are known: CO2 to methane, methanol to methane, and acetate to methane. Methanogens use 2-mercaptoethanesulfonate (CoM; coenzyme M) as the terminal methyl carrier in methanogenesis and have four enzymes for CoM biosynthesis. Coenzyme B-Coenzyme M heterodisulfide reductase (Hdr), requiring for the final reaction steps of methanogenic pathway, is divided into two types: cytoplasmic HdrABC in most methanogens and membrane-bound HdrED in Methanosarcina species. In methanotrophs and methyltrophs methane is oxidized to form formaldehyde, which is at the diverging point for further oxidation to CO2 for energy source and assimilation for biosynthesis. There are three pathways that convert formaldehyde to C2 or C3 compounds: serine pathway, ribulose monophosphate pathway, and xylulose monophosphate pathway. The first two pathways are found in prokaryotes and the third is found in yeast. As a special case of methylotrophs, various amines can be used as carbon sources in trimethylamine metabolism.

Serine biosynthesis, glycerate-3P => serine (module M00020, complete in this genome)
(1) 3-Phospho-D-glycerate => 3-Phosphonooxypyruvate. 3-Phospho-D-glycerate + NAD+ <=> 3-Phosphonooxypyruvate + NADH + H+ (R01513, EC 1.1.1.95). Catalysed by D-3-phosphoglycerate dehydrogenase / 2-oxoglutarate reductase: CJ739_1798, CJ739_4027.
(2) 3-Phosphonooxypyruvate => O-Phospho-L-serine. O-Phospho-L-serine + 2-Oxoglutarate <=> 3-Phosphonooxypyruvate + L-Glutamate (R04173, EC 2.6.1.52). Catalysed by phosphoserine aminotransferase: CJ739_4026.
(3) O-Phospho-L-serine => L-Serine. O-Phospho-L-serine + H2O <=> L-Serine + Orthophosphate (R00582, EC 3.1.3.3). Catalysed by phosphoserine phosphatase: CJ739_3274.

Formaldehyde assimilation, xylulose monophosphate pathway (module M00344, partly present)
(1) Formaldehyde => Glycerone. Reaction R01440. No gene is listed for this step.
(2) Glycerone => Glycerone phosphate. Reaction R01011. No gene is listed for this step.
(3) Glycerone phosphate <=> D-Fructose 1,6-bisphosphate. D-Fructose 1,6-bisphosphate <=> Glycerone phosphate + D-Glyceraldehyde 3-phosphate (R01068, EC 4.1.2.13). Catalysed by fructose-bisphosphate aldolase, class II: CJ739_576.
(4) D-Fructose 1,6-bisphosphate => D-Fructose 6-phosphate. D-Fructose 1,6-bisphosphate + H2O <=> D-Fructose 6-phosphate + Orthophosphate (R00762, EC 3.1.3.11). Catalysed by fructose-1,6-bisphosphatase I: CJ739_1807.

Further reactions
- Glycine => L-Serine. 5,10-Methylenetetrahydrofolate + Glycine + H2O <=> Tetrahydrofolate + L-Serine (R00945, EC 2.1.2.1). Catalysed by glycine hydroxymethyltransferase: CJ739_3763.
- 2-Phospho-D-glycerate <=> Phosphoenolpyruvate. 2-Phospho-D-glycerate <=> Phosphoenolpyruvate + H2O (R00658, EC 4.2.1.11). Catalysed by enolase 1/2/3: CJ739_459.
- Phosphoenolpyruvate => Oxaloacetate. Orthophosphate + Oxaloacetate <=> H2O + Phosphoenolpyruvate + CO2 (R00345, EC 4.1.1.31). Catalysed by phosphoenolpyruvate carboxylase: CJ739_1822.
- Oxaloacetate => (S)-Malate. (S)-Malate + NAD+ <=> Oxaloacetate + NADH + H+ (R00342, EC 1.1.1.37). Catalysed by malate dehydrogenase: CJ739_2319.
- Acetate <=> Acetyl phosphate. ATP + Acetate <=> ADP + Acetyl phosphate (R00315, EC 2.7.2.1). Catalysed by acetate kinase: CJ739_2140.
- Acetyl phosphate <=> Acetyl-CoA. Acetyl-CoA + Orthophosphate <=> CoA + Acetyl phosphate (R00230, EC 2.3.1.8). Catalysed by phosphate acetyltransferase: CJ739_2141.
- Acetate <=> Acetyl-CoA. ATP + Acetate + CoA <=> AMP + Diphosphate + Acetyl-CoA (R00235, EC 6.2.1.1). Catalysed by acetyl-CoA synthetase: CJ739_3826.
- (2R)-3-Sulfolactate => 3-Sulfopyruvate. (2R)-3-Sulfolactate + NAD+ <=> 3-Sulfopyruvate + NADH + H+ (R07136, EC 1.1.1.37). Catalysed by malate dehydrogenase: CJ739_2319.
- D-Fructose 6-phosphate => D-Fructose 1,6-bisphosphate. ATP + D-Fructose 6-phosphate <=> ADP + D-Fructose 1,6-bisphosphate (R00756, EC 2.7.1.11). Catalysed by 6-phosphofructokinase 1: CJ739_3780; 6-phosphofructokinase 2: CJ739_3231; ATP-dependent phosphofructokinase / diphosphate-dependent phosphofructokinase: CJ739_3064.
- L-Serine => 5,10-Methylenetetrahydromethanopterin. L-Serine + 5,6,7,8-Tetrahydromethanopterin <=> 5,10-Methylenetetrahydromethanopterin + Glycine + H2O (R09099, EC 2.1.2.1). Catalysed by glycine hydroxymethyltransferase: CJ739_3763.
- 2-Phospho-D-glycerate <=> 3-Phospho-D-glycerate (R01518, EC 5.4.2.12). Catalysed by 2,3-bisphosphoglycerate-independent phosphoglycerate mutase: CJ739_805.

Modules complete in this genome
- Serine biosynthesis, glycerate-3P => serine (M00020)
